Organism: Solanum lycopersicum
Source: MapMan bin assignment (MapMan store resource 539)

Factor (2):
Solyc09g009410, LOC101262559

Carrier protein (3):
- LOC101267335 (protein AE7)
- Solyc03g034050
- Solyc06g083060

Factor (1):
- LOC101259141 (MMS19 nucleotide excision repair protein homolog)

Factor (1):
- LOC101244212 (cytosolic Fe-S cluster assembly factor nar1)

MapMan bin: Coenzyme metabolism > iron-sulfur cluster assembly machinery > cytosolic CIA system > transfer phase
Identifier: 7.11.3.2
Parent bin: Coenzyme metabolism > iron-sulfur cluster assembly machinery > cytosolic CIA system
Child terms with annotated genes: Coenzyme metabolism > iron-sulfur cluster assembly machinery > cytosolic CIA system > transfer phase > assembly factor (CIA1) (2); Coenzyme metabolism > iron-sulfur cluster assembly machinery > cytosolic CIA system > transfer phase > carrier protein (CIA2/AE7) (3); Coenzyme metabolism > iron-sulfur cluster assembly machinery > cytosolic CIA system > transfer phase > assembly factor (MMS19) (1); Coenzyme metabolism > iron-sulfur cluster assembly machinery > cytosolic CIA system > transfer phase > assembly factor (NAR1) (1)
